Butanoate metabolism in unclassified Lachnospiraceae (metagenomic species pangenome msp_1402)
Subsystem of Gut microbiome atlas model msp_1402, a genome-scale metabolic model of unclassified Lachnospiraceae (metagenomic species pangenome msp_1402). It holds 8 reactions.
The model file names no subsystems; reactions are grouped by the subsystem or pathway that their identifiers have in BiGG, VMH, KEGG or MetaCyc, so a group may be only a fragment of its pathway.

- NAD + D-Malate <-> NADH + CO2 + Pyruvate in the cytosol. (R)-Malate:NAD+ oxidoreductase (decarboxylating) (EC 1.1.1.83), no gene assigned.
- NADH + H+ + 4-Oxobutanoate -> NAD + 4-Hydroxybutanoate in the cytosol. 4-Hydroxybutanoate:NAD+ oxidoreductase (EC 1.1.1.61), no gene assigned.
- Acetyl-CoA + 4-Hydroxybutanoate <-> Acetate + 4-Hydroxybutyryl-CoA in the cytosol. acetyl-CoA: 4-hydroxybutanoate CoA transferase (EC 2.8.3.-), no gene assigned.
- Acetate + Butyryl-CoA -> Acetyl-CoA + Butyrate in the cytosol. Butanoyl-CoA:acetate CoA-transferase (EC 2.8.3.8), no gene assigned.
- 4-Hydroxybutyryl-CoA <-> H2O + 3-Butenoyl-CoA in the cytosol. 4-hydroxybutyryl-CoA dehydratase (EC 4.2.1.120), no gene assigned.
- 3-Butenoyl-CoA <-> Crotonyl-CoA in the cytosol. Vinylacetyl-CoA delta3-delta2-isomerase (EC 5.3.3.3), no gene assigned.
- NADH + H+ + ACTN -> NAD + (S,S)-2,3-Butanediol in the cytosol. (S,S)-Butane-2,3-diol:NAD+ oxidoreductase (EC 1.1.1.76), no gene assigned.
- H2O + NAD + 3-Butyn-1-al -> NADH + 2 H+ + 3-Butynoate in the cytosol. 3-Butyn-1-al:NAD+ oxidoreductase (EC 1.2.1.3), no gene assigned.